Pyrimidine biosynthesis in Croceimicrobium hydrocarbonivorans A20-9

Genome GCF_014524565.1 (Bacteroidota); 9 of 10 orthologous groups present.

- PyrB, Asparta (COG0540; Hte carbamoyltransferase, catalytic subunit): H4K34_RS15675 (WP_210758331.1, 313 aa)
- AllB, Dihydroorotase (COG0044; EC 3.5.2.3): H4K34_RS01175 (WP_210759010.1, 427 aa), H4K34_RS09985 (WP_210757277.1, 446 aa), H4K34_RS12705 (WP_246452116.1, 377 aa)
- PyrD, Dihydroorotate dehydrogenase (COG0167; EC 1.3.5.2): H4K34_RS00665 (WP_210758909.1, 338 aa)
- PyrE, Orotate phosphoribosyltransferase (COG0461; EC 2.4.2.10): H4K34_RS03575 (WP_210759460.1, 213 aa)
- PyrF, Orotidine-5'-phosphate decarboxylase (COG0284; EC 4.1.1.23): H4K34_RS02810 (WP_210759319.1, 271 aa)
- Adk, Adenylate kinase (COG0563; EC 2.7.4.3): H4K34_RS01040 (WP_210758984.1, 190 aa)
- PyrH, Uridylate kinase (COG0528; EC 2.7.4.22): H4K34_RS09895 (WP_210757260.1, 235 aa)
- Ndk, Nucleoside diphosphate kinase (COG0105; EC 2.7.4.6): H4K34_RS14210 (WP_210758055.1, 139 aa)
- PyrG, CTP synthase (UTP-ammonia lyase) (COG0504; EC 6.3.4.2): H4K34_RS16855 (WP_210758554.1, 539 aa)
Not found in this genome: PyrC (COG0418)
